MapMan bin: RNA processing > organelle machinery > RNA modification > C-to-U RNA editing > PPR-type RNA editing factor activities > RNA editing factor (MEF18)
Species: Daucus carota
Database: MapMan bin assignment (PLAZA 5.0)
Identifier: 16.11.3.3.4.13
Parent bin: RNA processing > organelle machinery > RNA modification > C-to-U RNA editing > PPR-type RNA editing factor activities

Genes assigned to this bin (1):
- DCAR_030592
